Bacteriochlorophyll biosynthesis in Leptolyngbya iicbica LK

Class: Porphyrin-containing compound metabolism. Proteins placed by automatic annotation (unreviewed entries).

Member: ferredoxin:protochlorophyllide reductase (ATP-dependent) (EC 1.3.7.7). Genes: chlB (DYY88_01020, A0A4Q7EFS4)
  chlorophyllide a + oxidized 2[4Fe-4S]-[ferredoxin] + 2 ADP + 2 phosphate = protochlorophyllide a + reduced 2[4Fe-4S]-[ferredoxin] + 2 ATP + 2 H2O [RHEA:28202]
